5-phospho-alpha-D-ribose 1-diphosphate biosynthesis in Trichinella pseudospiralis

Class: Metabolic intermediate biosynthesis. Proteins placed by automatic annotation (unreviewed entries).

Other members. Genes: prps2 (T4B_6098, A0A0V1F4C6), prps2 (T4D_1290, A0A0V1G3A9)
